8030 (GEMsforTrophicLevels): Amino sugar and nucleotide sugar metabolism
Organism: Salmo salar
39 reactions and 47 genes.

- 2 chitin-component + H2O => chitobiose in the extracellular. HMR_3986, encoded by LOC106565087. PMID 17267599.
- chitobiose + H2O => 2 N-acetylglucosamine in the lysosome. HMR_3988 (EC 3.2.1.52), encoded by LOC106568911 or hexd or hexb. PMID 10481922, 2423070, 6219664, 758959.
- H+ + UDP-glucuronate => CO2 + UDP-xylose in the endoplasmic reticulum. UDP-D-Glucuronate Carboxy-Lyase (UDP-D-Xylose-Forming) (EC 4.1.1.35), encoded by uxs1 or LOC106581982. PMID 11877387.
- ATP + glucosamine => ADP + glucosamine-6-phosphate + H+ in the cytosol. HMR_4494 (EC 2.7.1.1), encoded by LOC106564733 or hk1 or LOC106587516 or LOC106585167 or LOC106580495 or LOC106580581 or hk2. PMID 16906315, 7061426, 7150652, 8717435.
- glucosamine-6-phosphate + H2O => fructose-6-phosphate + H+ + NH3 in the cytosol. HMR_4299 (EC 3.5.99.6), encoded by gnpi or LOC106612224 or ENSSSAG00000061504. PMID 10481053, 12965206, 14484386, 7577655.
- fructose-6-phosphate + glutamine => glucosamine-6-phosphate + glutamate in the cytosol. HMR_4300 (EC 2.6.1.16), encoded by ENSSSAG00000006398 or ENSSSAG00000053705 or LOC106563757 or gfpt1 or LOC106585600. PMID 10806197, 1247594.
- acetyl-CoA + glucosamine-6-phosphate => CoA + H+ + N-acetylglucosamine-6-phosphate in the cytosol. HMR_4628 (EC 2.3.1.4), encoded by gnpnat1. PMID 10777580, 13428743, 2390284.
- H2O + N-acetylglucosamine-6-phosphate => acetate + glucosamine-6-phosphate in the cytosol. HMR_4629 (EC 3.5.1.25), encoded by amdhd2.
- N-acetylglucosamine-6-phosphate => N-acetylglucosamine-1-phosphate in the cytosol. HMR_4631 (EC 5.4.2.3), encoded by pgm3 or ENSSSAG00000054445. PMID 11004509, 1149741.
- H+ + N-acetylglucosamine-1-phosphate + UTP => PPi + UDP-N-acetylglucosamine in the cytosol. HMR_4158 (EC 2.7.7.23), encoded by LOC106584139 or LOC106560290 or uap1l1. PMID 6303311.
- UDP-N-acetyl-D-galactosamine <=> UDP-N-acetylglucosamine in the cytosol. HMR_4159 (EC 5.1.3.7), encoded by ENSSSAG00000001865 or LOC106610806. PMID 11841944, 2820646, 656081.
- H2O + UDP-N-acetylglucosamine => H+ + N-acetyl-D-mannosamine + UDP in the cytosol. HMR_4526 (EC 5.1.3.14), encoded by LOC106609886 or LOC106602595. PMID 10431835, 15748884, 3740419, 4337336, 5063602, 5417402, 9305887, 9305888.
- N-acetyl-D-mannosamine <=> N-acetylglucosamine in the cytosol. HMR_4527 (EC 5.1.3.8), encoded by renbp or ENSSSAG00000064316. PMID 10502668, 11098137, 3977862, 3995085, 6303311, 9990133.
- ATP + N-acetylglucosamine => ADP + H+ + N-acetylglucosamine-6-phosphate in the cytosol. HMR_4524 (EC 2.7.1.59), encoded by nagk. PMID 10824116, 9523722.
- ATP + N-acetyl-D-mannosamine => ADP + H+ + N-acetylmannosamine-6-phosphate in the cytosol. HMR_4528 (EC 2.7.1.60), encoded by LOC106609886 or LOC106602595. PMID 10431835, 6303311.
- H2O + N-acetylmannosamine-6-phosphate + PEP => N-acetylneuraminate-9-phosphate + Pi in the cytosol. HMR_4529 (EC 2.5.1.56, 2.5.1.57), encoded by ENSSSAG00000002805 or ENSSSAG00000002815 or ENSSSAG00000061211 or nansa. PMID 10749855, 11886839, 3977862, 6093772.
- H2O + N-acetylneuraminate-9-phosphate => N-acetylneuraminate + Pi in the cytosol. HMR_4530 (EC 3.1.3.29), encoded by ENSSSAG00000008584. PMID 16237198, 6093772, 6651781.
- H+ + N-acetylneuraminate + NADH + O2 => H2O + NAD+ + neungc in the cytosol. HMR_4531 (EC 1.14.18.2), no gene assigned. PMID 11522391, 12192086.
- CMP-neuNGc + PPi <=> CTP + neungc in the cytosol. HMR_4532 (EC 2.7.7.43), encoded by ENSSSAG00000051571 or ENSSSAG00000059813 or ENSSSAG00000059989 or ENSSSAG00000075566. PMID 1577759, 422125, 4288894, 4803836, 9689047.
- CTP + N-acetylneuraminate => CMP-N-acetylneuraminate + PPi in the cytosol. HMR_8377 (EC 2.7.7.43), encoded by ENSSSAG00000051571 or ENSSSAG00000059813 or ENSSSAG00000059989 or ENSSSAG00000075566.
- N-acetyl-D-mannosamine + pyruvate <=> N-acetylneuraminate in the cytosol. HMR_8373, encoded by npl.
- H2O + UDP-N-acetylglucosamine => H+ + N-acetyl-D-mannosamine + UDP in the endoplasmic reticulum. HMR_4525 (EC 5.1.3.14), encoded by LOC106609886 or LOC106602595. PMID 10431835, 15748884, 3740419, 4337336, 5063602, 5417402, 9305887, 9305888.
- CMP-neuNGc + H2O + NAD+ => CMP-N-acetylneuraminate + H+ + NADH + O2 in the cytosol. HMR_4533 (EC 1.14.18.2), no gene assigned. PMID 11211935, 2249689, 8112313.
- CMP-neuNGc + H2O + NADP+ => CMP-N-acetylneuraminate + H+ + NADPH + O2 in the cytosol. HMR_4534 (EC 1.14.18.2), no gene assigned. PMID 10052592, 1964451, 2249689.
- CMP-N-acetylneuraminate + PPi <=> CTP + N-acetylneuraminate in the nucleus. HMR_4536 (EC 2.7.7.43), encoded by ENSSSAG00000051571 or ENSSSAG00000059813 or ENSSSAG00000059989 or ENSSSAG00000075566. PMID 6084482, 9689047.
- dTTP + glucose-1-phosphate + H+ => dTDP-glucose + PPi in the cytosol. HMR_7696, no gene assigned.
- dTDP-glucose => 4,6-dideoxy-4-oxo-dTDP-D-glucose + H2O in the cytosol. HMR_7697 (EC 4.2.1.46), encoded by ENSSSAG00000073115 or tgds.
- 4,6-dideoxy-4-oxo-dTDP-D-glucose => dTDP-4-dehydro-6-deoxy-L-mannose in the cytosol. HMR_8674, no gene assigned.
- dTDP-4-dehydro-6-deoxy-L-mannose + H+ + NADPH => dTDP-6-deoxy-L-mannose + NADP+ in the cytosol. HMR_8675, no gene assigned.
- dTDP-galactose <=> dTDP-glucose in the cytosol. HMR_7698 (EC 5.1.3.2), encoded by ENSSSAG00000001865 or LOC106610806.
- ATP + N-acetylgalactosamine => ADP + H+ + N-acetylgalactosamine-1-phosphate in the cytosol. HMR_8366, no gene assigned.
- H+ + N-acetylgalactosamine-1-phosphate + UTP => PPi + UDP-N-acetyl-D-galactosamine in the cytosol. HMR_8368, no gene assigned.
- ITP + N-acetylgalactosamine => H+ + IDP + N-acetylgalactosamine-1-phosphate in the cytosol. HMR_8367, no gene assigned.
- H2O + mannose-6-phosphate + PEP => 3-deoxy-D-glycero-D-galacto-2-nonulosonic acid-9-phosphate + Pi in the cytosol. HMR_8371, encoded by ENSSSAG00000002805 or ENSSSAG00000002815 or ENSSSAG00000061211 or nansa.
- 3-deoxy-D-glycero-D-galacto-2-nonulosonic acid-9-phosphate + H2O => 3-deoxy-D-glycero-D-galacto-2-nonulosonic acid + Pi in the cytosol. HMR_8372, no gene assigned.
- chitin-component + H2O => N-acetylglucosamine in the cytosol. HMR_8375 (EC 3.2.1.14), encoded by LOC106565087.
- chitin-component + H2O => N-acetylglucosamine in the extracellular. HMR_8376 (EC 3.2.1.14), encoded by LOC106565087.
- H+ + UDP-glucuronate => CO2 + UDP-xylose in the Golgi apparatus. HMR_8672 (EC 4.1.1.35), encoded by uxs1 or LOC106581982.
- ATP + glucuronate <=> ADP + D-glucuronate 1-phosphate in the cytosol. ATP:D-glucuronate 1-phosphotransferase (EC 2.7.1.43), no gene assigned.